Organism: Brassica oleracea
Source: MapMan bin assignment (PLAZA 5.0)

Large component ECR1 (2):
BolC3t13567H BolC9t58573H

Small component AXR1/AXL (6):
BolC8t51791H, BolC8t52726H, BolC5t29120H, BolC4t23276H, BolC8t46978H, BolC8t48703H

MapMan bin: Protein homeostasis > ubiquitin-proteasome system > ubiquitin-fold protein conjugation > RUB/NEDD8 conjugation (neddylation) > RUB activating E1 heterodimer
Identifier: 19.2.2.3.2
Parent bin: Protein homeostasis > ubiquitin-proteasome system > ubiquitin-fold protein conjugation > RUB/NEDD8 conjugation (neddylation)
Child terms with annotated genes: Protein homeostasis > ubiquitin-proteasome system > ubiquitin-fold protein conjugation > RUB/NEDD8 conjugation (neddylation) > RUB activating E1 heterodimer > large component ECR1 (2); Protein homeostasis > ubiquitin-proteasome system > ubiquitin-fold protein conjugation > RUB/NEDD8 conjugation (neddylation) > RUB activating E1 heterodimer > small component AXR1/AXL (6)
